Organism: Oribacterium parvum ACB1. Proteins placed by automatic annotation (unreviewed entries).

Member: tRNA-guanosine(34) preQ1 transglycosylase (EC 2.4.2.29). Genes: tgt (HMPREF9625_01009, G9WNS6)
  7-aminomethyl-7-carbaguanine + guanosine(34) in tRNA = 7-aminomethyl-7-carbaguanosine(34) in tRNA + guanine [RHEA:24104]
Member: S-adenosylmethionine:tRNA ribosyltransferase-isomerase (EC 2.4.99.17). Genes: queA (HMPREF9625_00068, G9WK28)
  7-aminomethyl-7-carbaguanosine(34) in tRNA + S-adenosyl-L-methionine = epoxyqueuosine(34) in tRNA + adenine + L-methionine + 2 H(+) [RHEA:32155]
Member: epoxyqueuosine reductase (EC 1.17.99.6). Genes: queH (HMPREF9625_00502, G9WMB9)
  epoxyqueuosine(34) in tRNA + AH2 = queuosine(34) in tRNA + A + H2O [RHEA:32159]

Pathway: tRNA-queuosine biosynthesis (trna modification) in Oribacterium parvum ACB1.
